L-asparagine biosynthesis in Ruminiclostridium sufflavum DSM 19573

Class: Amino-acid biosynthesis. Proteins placed by automatic annotation (unreviewed entries).

Sub-pathway: L-asparagine from L-aspartate (ammonia route)
Step 1 of 1: aspartate--ammonia ligase (EC 6.3.1.1). Genes: asnA (LY28_02180, A0A318XJ58)
  L-aspartate + NH4(+) + ATP = L-asparagine + AMP + diphosphate + H(+) [RHEA:11372]
